ACTR6: predicted functional interactions
Reactome functional interaction network. Organism: Homo sapiens.

ACTR6 has a predicted functional interaction (classifier score) with ACTL6A (0.94), CFL1 (0.95), DMAP1 (0.96), RUVBL1 (0.89), RUVBL2 (0.89), SRCAP (0.95), YEATS4 (0.96), YY1 (0.89), ZNHIT1 (0.89).